Organism: Photorhabdus stackebrandtii. Proteins placed by automatic annotation (unreviewed entries).

Sub-pathway: L-glutamate 5-semialdehyde from L-glutamate
Step 1 of 2: glutamate 5-kinase (EC 2.7.2.11). Genes: proB (C5470_18975, A0A7X5QPS5)
  L-glutamate + ATP = L-glutamyl 5-phosphate + ADP [RHEA:14877]
Step 2 of 2: glutamate-5-semialdehyde dehydrogenase (EC 1.2.1.41). Genes: proA (C5470_18980, A0A7X5QQ66)
  L-glutamate 5-semialdehyde + phosphate + NADP(+) = L-glutamyl 5-phosphate + NADPH + H(+) [RHEA:19541]

Sub-pathway: L-proline from L-glutamate 5-semialdehyde
Step 1 of 1: pyrroline-5-carboxylate reductase (EC 1.5.1.2). Genes: proC (C5470_17675, A0A7X5QPH1)
  L-proline + NAD(+) = (S)-1-pyrroline-5-carboxylate + NADH + 2 H(+) [RHEA:14105]
  L-proline + NADP(+) = (S)-1-pyrroline-5-carboxylate + NADPH + 2 H(+) [RHEA:14109]

Pathway: L-proline biosynthesis (amino-acid biosynthesis) in Photorhabdus stackebrandtii.
